Dimethylallyl diphosphate biosynthesis in Phytomonospora endophytica

Class: Isoprenoid biosynthesis. Proteins placed by automatic annotation (unreviewed entries).

Sub-pathway: dimethylallyl diphosphate from (2E)-4-hydroxy-3-methylbutenyl diphosphate
Step 1 of 1: 4-hydroxy-3-methylbut-2-enyl diphosphate reductase (EC 1.17.7.4). Genes: ispH (HNR73_001316, A0A841FB36), ispH (HNR73_004301, A0A841FWS8)
  isopentenyl diphosphate + 2 oxidized [2Fe-2S]-[ferredoxin] + H2O = (2E)-4-hydroxy-3-methylbut-2-enyl diphosphate + 2 reduced [2Fe-2S]-[ferredoxin] + 2 H(+) [RHEA:24488]
  dimethylallyl diphosphate + 2 oxidized [2Fe-2S]-[ferredoxin] + H2O = (2E)-4-hydroxy-3-methylbut-2-enyl diphosphate + 2 reduced [2Fe-2S]-[ferredoxin] + 2 H(+) [RHEA:24825]

Sub-pathway: dimethylallyl diphosphate from isopentenyl diphosphate
Step 1 of 1: isopentenyl-diphosphate Delta-isomerase (EC 5.3.3.2). Genes: idi (HNR73_001308, A0A841FHX9)
  isopentenyl diphosphate = dimethylallyl diphosphate [RHEA:23284]
